# Cell cycle organisation > organelle division > plastid division > FtsZ prokaryotic-tubulin filaments > component FtsZ1

Organism: Solanum lycopersicum
Source: MapMan bin assignment (PLAZA 5.0)

Genes assigned to this bin (2):
- FtsZ1 (plastid-dividing ring protein)
- Solyc12g014560.3

Identifier: 13.6.1.1.1
Parent bin: Cell cycle organisation > organelle division > plastid division > FtsZ prokaryotic-tubulin filaments
